Organism: Ostreococcus lucimarinus
Source: MapMan bin assignment (Mercator4 X4, Ensembl Plants 39)

Dehydrogenase (1):
- OSTLU_45668 (hypothetical protein)

6-phosphogluconolactonase (2):
- OSTLU_13316 (hypothetical protein)
- OSTLU_28057 (predicted protein)

6-phosphogluconate dehydrogenase (1):
- OSTLU_32825 (hypothetical protein)

MapMan bin: Carbohydrate metabolism > oxidative pentose phosphate pathway > oxidative phase
Identifier: 3.10.1
Parent bin: Carbohydrate metabolism > oxidative pentose phosphate pathway
Child terms with annotated genes: Carbohydrate metabolism > oxidative pentose phosphate pathway > oxidative phase > glucose-6-phosphate dehydrogenase (1); Carbohydrate metabolism > oxidative pentose phosphate pathway > oxidative phase > 6-phosphogluconolactonase (2); Carbohydrate metabolism > oxidative pentose phosphate pathway > oxidative phase > 6-phosphogluconate dehydrogenase (1)
